CTP biosynthesis via de novo pathway in Halogeometricum rufum

Class: Pyrimidine metabolism. Proteins placed by automatic annotation (unreviewed entries).

Sub-pathway: UDP from UMP (UMPK route)
Step 1 of 1: UMP kinase (EC 2.7.4.22). Genes: pyrH (SAMN04487947_3062, A0A1I6I8Q2)
  UMP + ATP = UDP + ADP [RHEA:24400]

Sub-pathway: CTP from UDP
Step 2 of 2: CTP synthase (glutamine hydrolyzing) (EC 6.3.4.2). Genes: pyrG (SAMN04487947_2525, A0A1I6HUM3)
  UTP + L-glutamine + ATP + H2O = CTP + L-glutamate + ADP + phosphate + 2 H(+) [RHEA:26426]
  UTP + NH4(+) + ATP = CTP + ADP + phosphate + 2 H(+) [RHEA:16597]
  L-glutamine + H2O = L-glutamate + NH4(+) [RHEA:15889]
